Pathway: Bacterial chemotaxis - Tunturiibacter empetritectus
KEGG pathway temp02030
Organism: Tunturiibacter empetritectus (Prokaryotes > Bacteria > Acidobacteriota > Tunturiibacter)
Projected from a reference pathway through KEGG orthologs, so not all of it need apply to this organism.
Only part of this genome's gene assignments is listed here.
Class: Cellular Processes > Cell motility

Interactions and regulation (reference wiring, genes placed by orthology):
  Key: -> activation, -| inhibition, => induced expression, =| repressed expression, --- binding, -+- dissociation, ..> indirect effect, -/- lost interaction, ... state change.
  D-Ribose -> RBB75_09435 [rbsB]/RBB75_14845 [rbsB]

Genes:
  fliG (RBB75_17365): flagellar motor switch protein FliG [K02410]
  RBB75_18555: chemotaxis protein CheX [K03409]
  RBB75_09435: substrate-binding domain-containing protein [K10439]
  RBB75_14845: substrate-binding domain-containing protein [K10439]
